Ergosterol biosynthesis in Lentinus tigrinus ALCF2SS1-6

Class: Steroid metabolism. Proteins placed by automatic annotation (unreviewed entries).

Other members. Genes: L227DRAFT_580043 (A0A5C2RTA9)
